Heme O biosynthesis in Prochlorothrix hollandica PCC 9006 = CALU 1027

Class: Porphyrin-containing compound metabolism. Proteins placed by automatic annotation (unreviewed entries).

Sub-pathway: heme O from protoheme
Step 1 of 1: heme o synthase (EC 2.5.1.141). Genes: ctaB (PROH_01660, A0A0M2Q1E9)
  heme b + (2E,6E)-farnesyl diphosphate + H2O = Fe(II)-heme o + diphosphate [RHEA:28070]
